A KEGG organism pathway
Organism: Methanocaldococcus sp. FS406-22 (Prokaryotes > Archaea > Methanobacteriota > Methanocaldococcus)
Projected from a reference pathway through KEGG orthologs, so not all of it need apply to this organism.
Only part of this genome's gene assignments is listed here.

## Reactions
L-Tyrosine <=> 3-(4-Hydroxyphenyl)pyruvate. L-Tyrosine + 2-Oxoglutarate <=> 3-(4-Hydroxyphenyl)pyruvate + L-Glutamate (R00734, EC 2.6.1.1, 2.6.1.9). Catalysed by aspartate aminotransferase: MFS40622_0068; histidinol-phosphate aminotransferase: MFS40622_1207.
L-Tyrosine => Tyramine. L-Tyrosine <=> Tyramine + CO2 (R00736, EC 4.1.1.25). Catalysed by tyrosine decarboxylase / aspartate 1-decarboxylase: MFS40622_0455.

This pathway is Tyrosine metabolism - Methanocaldococcus sp. FS406-22.
KEGG pathway mfs00350
Class: Metabolism > Amino acid metabolism
